Protoheme biosynthesis in Leptolyngbya iicbica LK

Class: Porphyrin-containing compound metabolism. Proteins placed by automatic annotation (unreviewed entries).

Sub-pathway: protoheme from protoporphyrin-IX
Step 1 of 1: protoporphyrin ferrochelatase (EC 4.98.1.1); coproporphyrin ferrochelatase (EC 4.99.1.9). Genes: hemH (DYY88_13410, A0A4Q7EAW8)
  heme b + 2 H(+) = protoporphyrin IX + Fe(2+) [RHEA:22584]
  Fe-coproporphyrin III + 2 H(+) = coproporphyrin III + Fe(2+) [RHEA:49572]
